Pathway: Cyanoamino acid metabolism - Mesorhizobium loti NZP2037
KEGG pathway mln00460
Organism: Mesorhizobium loti NZP2037 (Prokaryotes > Bacteria > Alphaproteobacteria > Mesorhizobium)
Genes are placed on KEGG's reference pathway by orthology. The organism may not use every step.
Class: Metabolism > Metabolism of other amino acids

## Reactions
- 3-Cyano-L-alanine => gamma-Glutamyl-beta-cyanoalanine. 3-Cyano-L-alanine + L-Glutamate <=> gamma-Glutamyl-beta-cyanoalanine + H2O (R03970, EC 2.3.2.2). Catalysed by gamma-glutamyltranspeptidase / glutathione hydrolase: A9174_03275, A9174_33130.
- 3-Aminopropiononitrile => gamma-Glutamyl-beta-aminopropiononitrile. 3-Aminopropiononitrile + L-Glutamate <=> gamma-Glutamyl-beta-aminopropiononitrile + H2O (R03971, EC 2.3.2.2). Catalysed by gamma-glutamyltranspeptidase / glutathione hydrolase: A9174_03275, A9174_33130.
- Glycine <=> L-Serine. 5,10-Methylenetetrahydrofolate + Glycine + H2O <=> Tetrahydrofolate + L-Serine (R00945, EC 2.1.2.1). Catalysed by glycine hydroxymethyltransferase: glyA (A9174_25410), glyA (A9174_31680), glyA (A9174_34215).
